Lipoprotein biosynthesis (diacylglyceryl transfer) in Rugamonas fusca

Class: Protein modification. Proteins placed by automatic annotation (unreviewed entries).

Member: phosphatidylglycerol--prolipoprotein diacylglyceryl transferase (EC 2.5.1.145). Genes: lgt (H3H36_23010, A0A7W2I9C3)
  L-cysteinyl-[prolipoprotein] + a 1,2-diacyl-sn-glycero-3-phospho-(1'-sn-glycerol) = an S-1,2-diacyl-sn-glyceryl-L-cysteinyl-[prolipoprotein] + sn-glycerol 1-phosphate + H(+) [RHEA:56712]
